Organism: Rattus norvegicus (translated from human by orthology)

Regulation collected from pathway and interaction resources:
Sirt2 activates [this gene product] [SIGNOR; PMID 24786789]
Deacetylation at Lys100 by Sirt2 [SIGNOR; PMID 24786789]
Binding partners, no direction known: Bpgm [HINT, HuRI, IntAct; PMID 33961781, 32296183]

Target: Pgam2
Identifier: P16290
Protein name: Phosphoglycerate mutase 2